One subsystem of EMBL GEMs Caldicellulosiruptor saccharolyticus DSM 8903, a genome-scale metabolic model of Caldicellulosiruptor saccharolyticus DSM 8903: 3 reactions and 1 gene.
The model file names no subsystems; reactions are grouped by the subsystem or pathway that their identifiers have in BiGG, VMH, KEGG or MetaCyc, so a group may be only a fragment of its pathway.

1. 4 carboxy 2 hydroxymuconate 6 semialdehyde dehydrogenase, EC 1.2.1.60
   H2O + NAD+ + 2-Hydroxy-5-carboxymethylmuconate-Semialdehyde → 2 H+ + NADH + 5-Carboxymethyl-2-hydroxymuconate  (cytosol)

2. 5 carboxymethyl 2 hydroxymuconate delta isomerase, EC 5.3.3.10
   5-Carboxymethyl-2-hydroxymuconate → 5-Carboxy-2-oxohept-3-enedioate  (cytosol)

3. 2-hydroxyhepta-2,4-diene-1,7-dioate isomerase
   2-Hydroxyhepta-2-4-dienedioate ⇌ 2-Oxohept-3-ene-1,7-dioate  (cytosol)
   Genes: WP_011916527.1

Subsystem: Tyrosine metabolism